A KEGG organism pathway
Organism: Corynebacterium glyciniphilum (Prokaryotes > Bacteria > Actinomycetota > Corynebacterium)
The steps and any description are KEGG's general ones. This genome's genes are matched to them by orthology.

Reactions
Benzoyl phosphate => Benzoate. Benzoyl phosphate + H2O <=> Benzoate + Orthophosphate (R01421, EC 3.6.1.7). Catalysed by acylphosphatase: CGLY_07230.
Crotonoyl-CoA => (S)-3-Hydroxybutanoyl-CoA. (S)-3-Hydroxybutanoyl-CoA <=> Crotonoyl-CoA + H2O (R03026, EC 4.2.1.17). Catalysed by enoyl-CoA hydratase: fadB3 (CGLY_12935).
Thiobenzamide => Thiobenzamide S-oxide. Thiobenzamide + Oxygen + NADPH + H+ <=> Thiobenzamide S-oxide + NADP+ + H2O (R07836, EC 1.14.13.-). Catalysed by monooxygenase: CGLY_00330, CGLY_00610, CGLY_00855.
Thiobenzamide S-oxide => Thiobenzamide S,S-dioxide. Thiobenzamide S-oxide + NADPH + H+ + Oxygen <=> Thiobenzamide S,S-dioxide + NADP+ + H2O (R07837, EC 1.14.13.-). Catalysed by monooxygenase: CGLY_00330, CGLY_00610, CGLY_00855.
Benzamide => Benzoate. Benzamide + H2O <=> Benzoate + Ammonia (R05590, EC 3.5.1.4). Catalysed by amidase: CGLY_01545, CGLY_10910.

Name of this pathway: Aminobenzoate degradation - Corynebacterium glyciniphilum
KEGG pathway cgy00627
Class: Metabolism > Xenobiotics biodegradation and metabolism
